Organism: Mus musculus (translated from human by orthology)

Regulation collected from pathway and interaction resources:
1. [this gene product] activates [this gene product] [HINT, HPRD, HPRD-phos, Kinexus, NetPath, PhosphoSite, SIGNOR, dbPTM, iPTMnet, phosphoELM; PMID 12163161, 14766749, 17192257, 20545945, 21391610, 22464456, 23935099, 24138940, 24767842, 24900590, 25455497, 7567982, 9820515, 12573241, 10636929, 12842872]
2. Lck (Proto-oncogene tyrosine-protein kinase LCK) activates [this gene product] [HPRD, HPRD-phos, PhosphoNetworks, PhosphoPoint, PhosphoSite, REACH, RLIMS-P, SIGNOR, Sparser, TCRcuration, Wang, dbPTM, iPTMnet, phosphoELM; PMID 15144186, 9312162, 12842872, 17192257, 17897671, 20305788, 23933134, 23946894, 23982207, 28516764, 28644030, 15771581, 19132916, 23109003, 19690332]
3. Cd28 (T-cell-specific surface glycoprotein CD28) acts on [this gene product] [HINT, HPRD, TCRcuration, Wang; PMID 7524075, 9317120, 10586033, 15144186, 8992971, 15771581, 19132916, 23109003, 9312162]
4. Btk (Tyrosine-protein kinase BTK) activates [this gene product] [HPRD, Kinexus, PhosphoNetworks, PhosphoPoint, PhosphoSite, SIGNOR, iPTMnet, phosphoELM; PMID 11598012, 12445832, 12573241, 8629002, 8630736]
5. Fyn (Tyrosine-protein kinase Fyn) acts on [this gene product] [HINT, HPRD, PhosphoPoint, SPIKE, Wang; PMID 10636929, 8810341, 16713569]
6. Sh2d2a (SH2 domain-containing protein 2A) acts on [this gene product] [HPRD, REACH, Sparser; PMID 10587356, 20305788, 28644030]
7. Erbb2 (Receptor tyrosine-protein kinase erbB-2) acts on [this gene product] [DOMINO, HINT, PhosphoPoint, SPIKE; PMID 16273093, 22973453]
8. Erbb3 (Receptor tyrosine-protein kinase erbB-3) acts on [this gene product] [DOMINO, HINT, PhosphoPoint, SPIKE; PMID 16273093, 22973453]
9. Grb2 (Growth factor receptor-bound protein 2) activates [this gene product] [HINT, HPRD, NetPath, Wang; PMID 10636929, 8985255]
10. Src (Proto-oncogene tyrosine-protein kinase Src) acts on [this gene product] [REACH, Sparser, Wang; PMID 17897671, 23982207]
11. Hck (Tyrosine-protein kinase HCK) acts on [this gene product] [NetworKIN, Wang; PMID 17570479]
12. Ptpn11 (Tyrosine-protein phosphatase non-receptor type 11) inhibits [this gene product] [SIGNOR; PMID 33624224]
13. Tec acts on [this gene product] [HPRD, Kinexus, PhosphoSite, iPTMnet, phosphoELM; PMID 12573241]
14. Signalling regulators without a cited paper, each activates [this gene product]: Cd247, Cd3d, Cd3e, Cd3g, Cd4, Cd80, Cd86, Csk, Fcer1a, Fcer1g, H2-Ea, H2-Eb1, Lyn, Ms4a2, Pik3ca, Pik3cb, Pik3cd, Pik3cg, Pik3r1, Pik3r2, Pik3r3, Pik3r5, Prkca, Prkcb, Prkce, Prkcz, Syk, Tgfb1, Tnf [Wang]; Fgr [KEGG, Wang]; Ncoa2 [KEGG]
15. Foxp3 (Forkhead box protein P3) regulates transcription of [this gene product] [HTRIdb; PMID 20554955]
16. Binding partners, no direction known: Egfr [HINT, Lit-BM-17; PMID 24658140, 25402006]; Hsp90ab1 [HINT, IntAct; PMID 32707033, 22939624]; Ikbkg [InnateDB, Lit-BM-17; PMID 20098747]; Sprr2a1 [Lit-BM-17, SPIKE; PMID 18155796]; Sprr2b [Lit-BM-17, SPIKE; PMID 18155796]; Sprr2d [Lit-BM-17, SPIKE; PMID 18155796]; Sprr2e [Lit-BM-17, SPIKE; PMID 18155796]; Sprr2f [Lit-BM-17, SPIKE; PMID 18155796]; Sprr2g [Lit-BM-17, SPIKE; PMID 18155796]; Sprr2h [Lit-BM-17, SPIKE; PMID 18155796]; Sprr2i [Lit-BM-17, SPIKE; PMID 18155796]; Sprr2k [Lit-BM-17, SPIKE; PMID 18155796]

Target: Itk
Identifier: Q5STT8